Organism: Neotamlana nanhaiensis. Proteins placed by automatic annotation (unreviewed entries).

Sub-pathway: (R)-pantoate from 3-methyl-2-oxobutanoate
Step 1 of 2: 3-methyl-2-oxobutanoate hydroxymethyltransferase (EC 2.1.2.11). Genes: panB (PK35_01815, A0A0D7W761)
  (6R)-5,10-methylene-5,6,7,8-tetrahydrofolate + 3-methyl-2-oxobutanoate + H2O = 2-dehydropantoate + (6S)-5,6,7,8-tetrahydrofolate [RHEA:11824]

Sub-pathway: beta-alanine from L-aspartate
Step 1 of 1: aspartate 1-decarboxylase (EC 4.1.1.11). Genes: panD (PK35_15900, A0A0D7VY09)
  L-aspartate + H(+) = beta-alanine + CO2 [RHEA:19497]

Sub-pathway: (R)-pantothenate from (R)-pantoate and beta-alanine
Step 1 of 1: pantoate--beta-alanine ligase (AMP-forming) (EC 6.3.2.1). Genes: panC (PK35_15895, A0A0D7W0G1)
  (R)-pantoate + beta-alanine + ATP = (R)-pantothenate + AMP + diphosphate + H(+) [RHEA:10912]

Pathway: (R)-pantothenate biosynthesis (cofactor biosynthesis) in Neotamlana nanhaiensis.
